Organism: Magnetospirillum fulvum. Proteins placed by automatic annotation (unreviewed entries).

Sub-pathway: L-cysteine from L-serine
Step 1 of 2: serine O-acetyltransferase (EC 2.3.1.30). Genes: SAMN04244559_02569 (A0A1H6IIQ0), SAMN04244559_03168 (A0A1H6JLR2)
  L-serine + acetyl-CoA = O-acetyl-L-serine + CoA [RHEA:24560]

Pathway: L-cysteine biosynthesis (amino-acid biosynthesis) in Magnetospirillum fulvum.
